FAD biosynthesis in Thioclava pacifica DSM 10166

Class: Cofactor biosynthesis. Proteins placed by automatic annotation (unreviewed entries).

Sub-pathway: FAD from FMN
Step 1 of 1: FAD synthase (EC 2.7.7.2). Genes: TP2_01390 (A0A074JKU2)
  FMN + ATP + H(+) = FAD + diphosphate [RHEA:17237]
Step 1 of 1: FAD synthase (EC 2.7.7.2); riboflavin kinase (EC 2.7.1.26). Genes: TP2_11980 (A0A074J7S0)
  FMN + ATP + H(+) = FAD + diphosphate [RHEA:17237]
  riboflavin + ATP = FMN + ADP + H(+) [RHEA:14357]
